L-proline degradation into L-glutamate in Paraburkholderia bryophila

Class: Amino-acid degradation. Proteins placed by automatic annotation (unreviewed entries).

Sub-pathway: L-glutamate from L-proline
Step 2 of 2: L-glutamate gamma-semialdehyde dehydrogenase (EC 1.2.1.88); proline dehydrogenase (EC 1.5.5.2). Genes: GGD40_002623 (A0A7Y9WLH7)
  L-glutamate 5-semialdehyde + NAD(+) + H2O = L-glutamate + NADH + 2 H(+) [RHEA:30235]
  L-proline + a quinone = (S)-1-pyrroline-5-carboxylate + a quinol + H(+) [RHEA:23784]
